L-threonine degradation via oxydo-reductase pathway in Brevundimonas variabilis

Class: Amino-acid degradation. Proteins placed by automatic annotation (unreviewed entries).

Sub-pathway: glycine from L-threonine
Step 2 of 2: glycine C-acetyltransferase (EC 2.3.1.29). Genes: kbl (GGR13_002589, A0A7W9FF31)
  glycine + acetyl-CoA = (2S)-2-amino-3-oxobutanoate + CoA [RHEA:20736]
